Organism: Aureispira CCB-E, genome GCF_031326345.1 (Bacteroidota); 7 of 11 orthologous groups of one pathway present.

- ThiC, 4-amino-2-methyl-5-hydroxymethylpyrimidine (HMP) synthase ThiC (COG0422; EC 4.1.99.17): QP953_RS18335 (WP_309552281.1, 622 aa)
  5-amino-1-(5-phospho-beta-D-ribosyl)imidazole + S-adenosyl-L-methionine = 4-amino-2-methyl-5-(phosphooxymethyl)pyrimidine + CO + 5'-deoxyadenosine + formate + L-methionine + 3 H(+)
- ThiD, Hydroxymethylpyrimidine/phosphomethylpyrimidine kinase (COG0351; EC 2.7.1.49;EC 2.7.4.7): QP953_RS18745 (WP_309552356.1, 252 aa)
  4-amino-5-hydroxymethyl-2-methylpyrimidine + ATP = 4-amino-2-methyl-5-(phosphooxymethyl)pyrimidine + ADP + H(+); 4-amino-2-methyl-5-(phosphooxymethyl)pyrimidine + ATP = 4-amino-2-methyl-5-(diphosphooxymethyl)pyrimidine + ADP
- ThiS, Sulfur carrier protein ThiS (COG2104): QP953_RS18330 (WP_052594359.1, 67 aa)
- ThiE, Thiamine monophosphate synthase (COG0352; EC 2.5.1.3): QP953_RS18740 (WP_309552354.1, 348 aa), QP953_RS18750 (WP_309552358.1, 205 aa)
  (1) 2-[(2R,5Z)-2-carboxy-4-methylthiazol-5(2H)-ylidene]ethyl phosphate + 4-amino-2-methyl-5-(diphosphooxymethyl)pyrimidine + 2 H(+) = thiamine phosphate + CO2 + diphosphate. (2) 2-(2-carboxy-4-methylthiazol-5-yl)ethyl phosphate + 4-amino-2-methyl-5-(diphosphooxymethyl)pyrimidine + 2 H(+) = thiamine phosphate + CO2 + diphosphate. (3) 4-methyl-5-(2-phosphooxyethyl)-thiazole + 4-amino-2-methyl-5-(diphosphooxymethyl)pyrimidine + H(+) = thiamine phosphate + diphosphate
- ThiG, Thiazole synthase ThiGH, ThiG subunit (COG2022; EC 2.8.1.10): QP953_RS14965 (WP_052598804.1, 255 aa)
  [ThiS sulfur-carrier protein]-C-terminal-Gly-aminoethanethioate + 2-iminoacetate + 1-deoxy-D-xylulose 5-phosphate = [ThiS sulfur-carrier protein]-C-terminal Gly-Gly + 2-[(2R,5Z)-2-carboxy-4-methylthiazol-5(2H)-ylidene]ethyl phosphate + 2 H2O + H(+)
- ThiH, 2-iminoacetate synthase ThiH (COG1060; EC 4.1.99.19): QP953_RS01685 (WP_309553756.1, 380 aa), QP953_RS14855 (WP_052598823.1, 370 aa), QP953_RS19595 (WP_052599242.1, 398 aa)
  L-tyrosine + S-adenosyl-L-methionine + NADPH = 2-iminoacetate + 4-methylphenol + 5'-deoxyadenosine + L-methionine + NADP(+)
- ThiL, Thiamine monophosphate kinase (COG0611; EC 2.7.4.16): QP953_RS04825 (WP_052594636.1, 340 aa)
  thiamine phosphate + ATP = thiamine diphosphate + ADP
Not found in this genome: ThiI (COG0301), ThiM (COG2145), ThiN (COG1564), ThiR (COG1992)

Pathway or system: Thiamine biosynthesis.
